Organism: Flavobacterium rakeshii. Proteins placed by automatic annotation (unreviewed entries).

Sub-pathway: (S)-tetrahydrodipicolinate from L-aspartate
Step 1 of 4: aspartate kinase (EC 2.7.2.4). Genes: GN157_13900 (A0A6N8HGN3)
  L-aspartate + ATP = 4-phospho-L-aspartate + ADP [RHEA:23776]
Step 2 of 4: aspartate-semialdehyde dehydrogenase (EC 1.2.1.11). Genes: asd (GN157_16975, A0A6N8HI22)
  L-aspartate 4-semialdehyde + phosphate + NADP(+) = 4-phospho-L-aspartate + NADPH + H(+) [RHEA:24284]
Step 3 of 4: 4-hydroxy-tetrahydrodipicolinate synthase (EC 4.3.3.7). Genes: dapA (GN157_00670, A0A6N8H8Q6)
  L-aspartate 4-semialdehyde + pyruvate = (2S,4S)-4-hydroxy-2,3,4,5-tetrahydrodipicolinate + H2O + H(+) [RHEA:34171]
Step 4 of 4: 4-hydroxy-tetrahydrodipicolinate reductase (EC 1.17.1.8). Genes: dapB (GN157_01275, A0A6N8H6T6)
  (S)-2,3,4,5-tetrahydrodipicolinate + NADP(+) + H2O = (2S,4S)-4-hydroxy-2,3,4,5-tetrahydrodipicolinate + NADPH + H(+) [RHEA:35331]
  (S)-2,3,4,5-tetrahydrodipicolinate + NAD(+) + H2O = (2S,4S)-4-hydroxy-2,3,4,5-tetrahydrodipicolinate + NADH + H(+) [RHEA:35323]

Sub-pathway: DL-2,6-diaminopimelate from LL-2,6-diaminopimelate
Step 1 of 1: diaminopimelate epimerase (EC 5.1.1.7). Genes: dapF (GN157_10685, A0A6N8HE19)
  (2S,6S)-2,6-diaminopimelate = meso-2,6-diaminopimelate [RHEA:15393]

Sub-pathway: L-lysine from DL-2,6-diaminopimelate
Step 1 of 1: diaminopimelate decarboxylase (EC 4.1.1.20). Genes: lysA (GN157_04470, A0A6N8HE42)
  meso-2,6-diaminopimelate + H(+) = L-lysine + CO2 [RHEA:15101]

Pathway: L-lysine biosynthesis via DAP pathway (amino-acid biosynthesis) in Flavobacterium rakeshii.
